Methane metabolism in Brevinema sp.
Subsystem of Brevinema_sp__NWS_MAG_00002__testmultiplegenomes_RAST_fbamodel_SEED_model (TheMEMOLab/SalmonMicrobialGenomeAtlas_SMGA), a genome-scale metabolic model of Brevinema sp.. It holds 4 reactions and 3 genes.
The model file names no subsystems; reactions are grouped by the subsystem or pathway that their identifiers have in BiGG, VMH, KEGG or MetaCyc, so a group may be only a fragment of its pathway.

- ATP + D-fructose-6-phosphate => ADP + H+ + D-fructose-1,6-bisphosphate in the cytosol_0. ATP:D-fructose-6-phosphate 1-phosphotransferase (EC 2.7.1.11), encoded by Brevinema_sp._NWS_MAG_00002__testmultiplegenomes.RAST.CDS.671.
- D-fructose-1,6-bisphosphate <=> Glycerone-phosphate + Glyceraldehyde3-phosphate in the cytosol_0. D fructose 1 6 bisphosphate D glyceraldehyde 3 phosphate lyase glycerone phosphate forming (EC 4.1.2.13), encoded by Brevinema_sp._NWS_MAG_00002__testmultiplegenomes.RAST.CDS.912.
- Coenzyme F420 + H2 <=> Reduced coenzyme F420 in the cytosol_0. Hydrogen Coenzyme F420 oxidoreductase (EC 1.12.98.1), encoded by Brevinema_sp._NWS_MAG_00002__testmultiplegenomes.RAST.CDS.118.
- GSH + Formaldehyde <=> S-(Hydroxymethyl)glutathione in the cytosol_0. S-(hydroxymethyl)glutathione synthase (EC 4.4.1.22), encoded by unknown gene.

Genes: Brevinema_sp._NWS_MAG_00002__testmultiplegenomes.RAST.CDS.671, Brevinema_sp._NWS_MAG_00002__testmultiplegenomes.RAST.CDS.912, Brevinema_sp._NWS_MAG_00002__testmultiplegenomes.RAST.CDS.118